Detoxification

Organism: Ipomoea triloba
Source: Plant Reactome R-ITR-9613003

Inferred computationally, by protein orthology, from the curated rice pathway; names of forms and residue numbers follow that pathway's proteins.

Parent pathway: Metabolism and regulation
Contains the pathways:
- Reactive oxygen species (ROS) homeostasis

Participating genes (sub-pathways included) (12): LOC115998941, LOC115999010, LOC115999650, LOC116003040, LOC116005899, LOC116006016, LOC116010510, LOC116014762, LOC116014992, LOC116019851, LOC116026169, itb11g06850
Oryza sativa Japonica Group genes: CPK13, CPK5, RBOHE, RBOHF